L-lysine degradation via saccharopine pathway in Flavobacterium omnivorum

Class: Amino-acid degradation. Proteins placed by automatic annotation (unreviewed entries).

Sub-pathway: glutaryl-CoA from L-lysine
Step 6 of 6: dihydrolipoyllysine-residue succinyltransferase (EC 2.3.1.61). Genes: SAMN04488062_103267 (A0A1G7YPW4)
  N(6)-[(R)-dihydrolipoyl]-L-lysyl-[protein] + succinyl-CoA = N(6)-[(R)-S(8)-succinyldihydrolipoyl]-L-lysyl-[protein] + CoA [RHEA:15213]
